# Acarbose and validamycin biosynthesis - Pyrococcus sp. ST04
KEGG pathway pys00525
Organism: Pyrococcus sp. ST04 (Prokaryotes > Archaea > Methanobacteriota > Pyrococcus)
The steps and any description are KEGG's general ones. This genome's genes are matched to them by orthology.
Class: Metabolism > Biosynthesis of other secondary metabolites

## Reactions
* D-Glucose 1-phosphate => dTDP-glucose. dTTP + D-Glucose 1-phosphate <=> Diphosphate + dTDP-glucose (R02328, EC 2.7.7.24). Catalysed by glucose-1-phosphate thymidylyltransferase: Py04_0455, Py04_0479; UDP-N-acetylglucosamine diphosphorylase / glucose-1-phosphate thymidylyltransferase / UDP-N-acetylgalactosamine diphosphorylase / glucosamine-1-phosphate N-acetyltransferase / galactosamine-1-phosphate N-acetyltransferase: Py04_0389.
* dTDP-glucose => dTDP-4-oxo-6-deoxy-D-glucose. dTDP-glucose <=> dTDP-4-oxo-6-deoxy-D-glucose + H2O (R06513, EC 4.2.1.46). Catalysed by dTDP-glucose 4,6-dehydratase: Py04_0480.

## Compounds on the reference map, across all species
D-Glucose 1-phosphate; dTDP-glucose; dTDP-4-amino-4,6-dideoxy-D-glucose; Acarbose; dTDP-4-oxo-6-deoxy-D-glucose; Validamycin A; 2-epi-5-epi-Valiolone; 2-epi-5-epi-Valiolone 7-phosphate; 5-epi-Valiolone 7-phosphate; 5-epi-Valiolone; 2-Keto-5-epi-valiolone; Valienone; Valienone 7-phosphate; Salbostatin; Cetoniacytone A; Validoxylamine A; alpha-D-Sedoheptulopyranose 7-phosphate; Acarbose 7IV-phosphate; 5-epi-Valiolol 7-phosphate; 1-epi-Valienol 7-phosphate; 1,7-Diphospho-1-epi-valienol; NDP-1-epi-valienol 7-phosphate; dTDP-acarviose-7-phosphate; 1-epi-Valienol 1-phosphate; NDP-1-epi-valienol; Salbostatin 6'-phosphate; Validamine 7-phosphate; Validone 7-phosphate; Validoxylamine A 7'-phosphate; 2-Amino-5-epi-valiolone; 2-Aminovalienone; Cetoniacytone B; Validamycin B; Valienol 1-phosphate; GDP-valienol; Valienol 7-phosphate

## Related pathways
* Pentose phosphate pathway; Amino sugar and nucleotide sugar metabolism
